RPL23A: predicted functional interactions
Reactome functional interaction network. Organism: Homo sapiens.

- RPL23A has a predicted functional interaction (classifier score) with AIMP1 (0.88), CDK9 (0.90), DRG1 (0.89), EEF1D (0.89), EIF3B (0.89), EIF3CL (0.89), EIF4B (0.91), EIF4H (0.88), EIF5 (0.93), EIF5A (0.96), EIF5AL1 (0.88), EIF6 (0.95), EPRS1 (0.96), HSP90AA1 (0.90), IARS1 (0.88), IGF2BP3 (0.89), IPO5 (0.91), MRPL2 (0.92), MRPL23 (0.93), PA2G4 (0.91), RACK1 (0.97), RPL10L (0.98), RPL26L1 (1.00), RPL36AL (0.99), RPL39L (0.97), RPL39P5 (0.89), RPL3L (0.97), RPL7L1 (0.90), RPLP0P6 (0.98), RPS10P5 (0.95), RPS26P11 (0.98), RPS27L (0.95), RPS4Y2 (0.93), RSL24D1 (0.88), SERBP1 (0.94), YBX1 (0.91).